One subsystem of Path2Models BMID000000142267, a genome-scale metabolic model of Modestobacter marinus: 7 reactions and 8 genes.
The model assigns no subsystems; reactions are grouped by the KEGG pathway of their KEGG reaction, so a group may be only a fragment of its pathway. Arrows are two-way because the pipeline did not curate directions.

reaction | equation | compartment | EC | gene rule | PMID
5,6-Dihydrouracil amidohydrolase | H2O + 5,6-dihydrouracil <-> H(+) + N-carbamoyl-beta-alaninate | intracellular | 3.5.2.2 | MODMU_4191 | -
3-Hydroxypropionyl-CoA hydro-lyase | H2O + acryloyl-CoA(4-) <-> 3-hydroxypropanoyl-CoA(4-) | intracellular | 4.2.1.116, 4.2.1.17 | MODMU_1264 or MODMU_5083 | -
(R)-Pantoate:beta-alanine ligase (AMP-forming) | H(+) + diphosphate(3-) + AMP + (R)-pantothenate <-> beta-alanine zwitterion + ATP + (R)-pantoate | intracellular | 6.3.2.1 | MODMU_0741 | -
L-aspartate 1-carboxy-lyase (beta-alanine-forming) | H(+) + L-aspartate(1-) <-> CO(2) + beta-alanine zwitterion | intracellular | 4.1.1.11, 4.1.1.15 | MODMU_0742 | -
3-Oxopropanoate:NAD+ oxidoreductase (decarboxylating, CoA-acetylating) | CoA + 3-oxopropanoate + NAD(+) <-> NADH(2-) + CO(2) + acetyl-CoA(4-) | intracellular | 1.2.1.-, 1.2.1.18, 1.2.1.27 | MODMU_2360 | -
3-Oxopropanoate:NADP+ oxidoreductase (decarboxylating, CoA-acetylating) | CO(2) + acetyl-CoA(4-) + NADPH <-> CoA + 3-oxopropanoate + NADP(+) | intracellular | 1.2.1.-, 1.2.1.18 | MODMU_2360 | -
primary-amine oxidase | H2O + propane-1,3-diamine + dioxygen <-> NH4(+) + hydrogen peroxide + 3-ammoniopropanal | intracellular | 1.4.3.21, 1.4.3.22, 1.4.3.6 | MODMU_2097 or MODMU_4206 | -

Genes: MODMU_4191, MODMU_1264, MODMU_5083, MODMU_2360, MODMU_0741, MODMU_0742, MODMU_2097, MODMU_4206

Subsystem: beta-Alanine metabolism